One subsystem of Path2Models BMID000000141232, a genome-scale metabolic model of Burkholderia vietnamiensis (strain G4 / LMG 22486): 6 reactions and 4 genes.
The model assigns no subsystems; reactions are grouped by the KEGG pathway of their KEGG reaction, so a group may be only a fragment of its pathway. Arrows are two-way because the pipeline did not curate directions.

- 4-hydroxycinnamyl alcohol <=> p-hydroxyphenyl lignin in the intracellular. Donor:hydrogen-peroxide oxidoreductase (EC 1.11.1.21, 1.11.1.7), encoded by Bcep1808_0687 or Bcep1808_5214.
- coniferol <=> guaiacyl lignin in the intracellular. Donor:hydrogen-peroxide oxidoreductase (EC 1.11.1.21, 1.11.1.7), encoded by Bcep1808_0687 or Bcep1808_5214.
- sinapyl alcohol <=> syringal lignin in the intracellular. Donor:hydrogen-peroxide oxidoreductase (EC 1.11.1.21, 1.11.1.7), encoded by Bcep1808_0687 or Bcep1808_5214.
- H2O + cis-beta-D-glucosyl-2-hydroxycinnamate <=> cis-2-coumarate + D-glucopyranose in the intracellular. beta-D-Glucosyl-2-coumarinate glucohydrolase (EC 3.2.1.21), encoded by Bcep1808_4765.
- H2O + coumarin <=> H(+) + cis-2-coumarate in the intracellular. R04999, no gene assigned.
- diphosphate(3-) + AMP + feruloyl-CoA <=> CoA + ATP + ferulate in the intracellular. Ferulate:CoA ligase (AMP-forming) (EC 6.2.1.12, 6.2.1.34), encoded by MetaCyc_GJNA_3924_MONOMER.

Subsystem: Phenylpropanoid biosynthesis